SRR22360824_bin.21 (ParkinsonLab/Chicken_microbiome): formaldehyde oxidation I
Organism: Candidatus Gallimonas gallistercoris
4 reactions and 5 genes.

1. D-glucose-6-phosphate aldose-ketose-isomerase, EC 5.3.1.9
   D-glucose-6-phosphate ⇌ D-fructose-6-phosphate  (cytosol)
   Genes: k141_138224_1117_2367 or k141_40304_38443_39894

2. beta-D-Glucose 6-phosphate ketol-isomerase, EC 5.3.1.9
   beta-D-Glucose 6-phosphate ⇌ D-fructose-6-phosphate  (cytosol)
   Genes: k141_71186_773_1687

3. alpha-D-Glucose 6-phosphate ketol-isomerase, EC 5.3.1.9
   D-glucose-6-phosphate ⇌ beta-D-Glucose 6-phosphate  (cytosol)
   Genes: k141_183738_11739_10759

4. alpha-D-Glucose 6-phosphate ketol-isomerase, EC 5.3.1.9
   6-O-phosphonato-alpha-D-glucopyranose ⇌ 6-O-phosphonato-beta-D-fructofuranose  (cytosol)
   Genes: k141_53281_2093_1170

Genes: k141_138224_1117_2367, k141_40304_38443_39894, k141_183738_11739_10759, k141_71186_773_1687, k141_53281_2093_1170